L-cysteine biosynthesis in Tachuris rubrigastra

Class: Amino-acid biosynthesis. Proteins placed by automatic annotation (unreviewed entries).

Sub-pathway: L-cysteine from L-homocysteine and L-serine
Step 2 of 2: cystathionine gamma-lyase (EC 4.4.1.1); homocysteine desulfhydrase (EC 4.4.1.2). Genes: Cth (TACRUB_R01804, A0A7K4W7U7)
  L,L-cystathionine + H2O = 2-oxobutanoate + L-cysteine + NH4(+) [RHEA:14005]
  L-cysteine + H2O = hydrogen sulfide + pyruvate + NH4(+) + H(+) [RHEA:24931]
  L-homoserine = 2-oxobutanoate + NH4(+) [RHEA:24923]
  L-homocysteine + H2O = 2-oxobutanoate + hydrogen sulfide + NH4(+) + H(+) [RHEA:14501]
  L-selenocystathionine + H2O = L-selenocysteine + 2-oxobutanoate + NH4(+) [RHEA:31151]
